Organism: Limosilactobacillus rudii. Proteins placed by automatic annotation (unreviewed entries).

Sub-pathway: GMP from XMP (L-Gln route)
Step 1 of 1: GMP synthase (glutamine-hydrolyzing) (EC 6.3.5.2). Genes: guaA (H5S09_06550, A0A7W3UL90)
  XMP + L-glutamine + ATP + H2O = GMP + L-glutamate + AMP + diphosphate + 2 H(+) [RHEA:11680]

Pathway: GMP biosynthesis (purine metabolism) in Limosilactobacillus rudii.
